Pathway: Base excision repair - Aureibacter tunicatorum
KEGG pathway atk03410
Organism: Aureibacter tunicatorum (Prokaryotes > Bacteria > Bacteroidota > Aureibacter)
Genes are placed on KEGG's reference pathway by orthology. The organism may not use every step.
Class: Genetic Information Processing > Replication and repair

[Genes]
  nth (AUTU_00370): endonuclease III [K10773; EC 3.2.2.-, 4.2.99.18]
  ung2 (AUTU_13200): uracil-DNA glycosylase 2 [K03648; EC 3.2.2.27]
  mutY (AUTU_35780): A/G-specific adenine glycosylase [K03575; EC 3.2.2.31]
  tag (AUTU_31090): DNA-3-methyladenine glycosylase I [K01246; EC 3.2.2.20]
  AUTU_38840: exodeoxyribonuclease [K01142; EC 3.1.11.2]
  polA (AUTU_03080): DNA polymerase I [K02335; EC 2.7.7.7]
  AUTU_38740: single-stranded-DNA-specific exonuclease RecJ [K07462; EC 3.1.-.-]
  ligA (AUTU_11610): DNA ligase [K01972; EC 6.5.1.2]
